RNA processing > RNA surveillance > mRNA deadenylation-dependent decay > mRNA decapping complex > scaffold component VCS
Tripterygium wilfordii, MapMan bin assignment (PLAZA 5.0)

Identifier: 16.4.2.2.4
Parent bin: RNA processing > RNA surveillance > mRNA deadenylation-dependent decay > mRNA decapping complex

Genes assigned to this bin (3):
- TWI63G1743
- TWI39G0122
- TWI38G1429
